Citrobacter sp. Y3
==================

Carbohydrate-active enzymes of this genome, by CAZy family (locus or protein name [GenBank protein]).
Taxonomy ID: 2716879
Lineage: cellular organisms; Bacteria; Pseudomonadati; Pseudomonadota; Gammaproteobacteria; Enterobacterales; Enterobacteriaceae; Citrobacter; unclassified Citrobacter
Glycoside Hydrolases (GH) in 52 proteins; GlycosylTransferases (GT) in 42 proteins; Carbohydrate Esterases (CE) in 5 proteins; Carbohydrate-Binding Modules (CBM) in 8 proteins

GH1 (4): HAP28_19995 [QIO41132.1]; HAP28_18620 [QIO40884.1]; HAP28_00220 [QIO37570.1]; HAP28_21195 (BglA) [QIO41351.1]
GH2 (2): HAP28_03430 [QIO38155.1]; HAP28_06345 [QIO42150.1]
GH3 (2): HAP28_10400 (NagZ) [QIO39418.1]; HAP28_16505 (BglX) [QIO40499.1]
GH4 (2): HAP28_10890 [QIO39502.1]; HAP28_00550 [QIO37627.1]
GH8 (1): HAP28_01170 (BcsZ) [QIO37740.1]
GH13 (3): HAP28_00935 (MalS) [QIO37698.1]; HAP28_15585 (AmyA) [QIO40340.1]; HAP28_22060 (TreC) [QIO41509.1]
GH18 (1): HAP28_10730 [QIO39475.1]
GH23 (4): HAP28_18935 (MltF) [QIO40946.1]; HAP28_04905 (SltY) [QIO38415.1]; HAP28_13470 (EmtA) [QIO39973.1]; HAP28_04670 (MltC) [QIO42140.1]
GH23+CBM50+CBM50 (1): HAP28_06025 (MltD) [QIO38626.1]
GH24 (3): HAP28_09695 [QIO39290.1]; HAP28_19175 [QIO40989.1]; HAP28_24090 [QIO41874.1]
GH31 (3): HAP28_00535 (YicI) [QIO37624.1]; HAP28_08750 [QIO39116.1]; HAP28_24495 [QIO42354.1]
GH37 (2): HAP28_13450 [QIO39969.1]; HAP28_01245 (TreF) [QIO37754.1]
GH38 (1): HAP28_08270 (MngB) [QIO39033.1]
GH43 (1): HAP28_05530 [QIO38534.1]
GH43+CBM91 (1): HAP28_21680 [QIO41440.1]
GH65 (1): HAP28_12790 [QIO39853.1]
GH73 (1): HAP28_10265 (FlgJ) [QIO39393.1]
GH77 (1): HAP28_01870 (MalQ) [QIO37870.1]
GH102 (1): HAP28_20435 (MltA) [QIO41216.1]
GH103 (1): HAP28_19920 (MltB) [QIO41117.1]
GH105 (1): HAP28_15260 [QIO40285.1]
GH186 (2): HAP28_10105 (MdoG) [QIO39364.1]; HAP28_12410 [QIO39783.1]
GHnc (10): HAP28_00940 [QIO37699.1]; HAP28_17485 [QIO40686.1]; HAP28_09650 [QIO39284.1]; HAP28_00115 [QIO37550.1]; HAP28_04320 [QIO38308.1]; HAP28_14515 [QIO40147.1]; HAP28_25455 [QIO42387.1]; HAP28_25590 [QIO42416.1]; HAP28_04350 [QIO42137.1]; HAP28_10350 (YceG) [QIO39410.1]
GT2 (9): HAP28_01535 [QIO37808.1]; HAP28_00770 [QIO37668.1]; HAP28_16280 (WcaE) [QIO40458.1]; HAP28_16815 [QIO40557.1]; HAP28_16300 (WcaA) [QIO40462.1]; HAP28_01160 (BcsA) [QIO37738.1]; HAP28_17125 (ArnC) [QIO40616.1]; HAP28_10110 (MdoH) [QIO39365.1]; HAP28_24985 [QIO42033.1]
GT4 (6): HAP28_16155 [QIO40435.1]; HAP28_00695 [QIO37654.1]; HAP28_16255 (WcaI) [QIO40454.1]; HAP28_16225 (WcaL) [QIO40448.1]; HAP28_00710 (WaaB) [QIO42096.1]; HAP28_25000 [QIO42036.1]
GT5 (1): HAP28_01785 (GlgA) [QIO37854.1]
GT8 (2): HAP28_00720 [QIO37658.1]; HAP28_00715 (WaaO) [QIO37657.1]
GT9 (4): HAP28_00745 (RfaC) [QIO37663.1]; HAP28_00735 [QIO37661.1]; HAP28_00690 (RfaQ) [QIO37653.1]; HAP28_00750 (RfaF) [QIO37664.1]
GT19 (1): HAP28_05875 (LpxB) [QIO38602.1]
GT20 (1): HAP28_15375 (OtsA) [QIO40307.1]
GT26 (1): HAP28_24860 (RffM) [QIO42010.1]
GT28 (1): HAP28_05430 (MurG) [QIO38514.1]
GT30 (1): HAP28_00685 (WaaA) [QIO37652.1]
GT35 (2): HAP28_01865 (MalP) [QIO37869.1]; HAP28_01790 (GlgP) [QIO37855.1]
GT51 (4): HAP28_01960 (MrcA) [QIO37888.1]; HAP28_02760 (MtgA) [QIO38034.1]; HAP28_18730 (PbpC) [QIO40905.1]; HAP28_05720 (MrcB) [QIO38571.1]
GT56 (1): HAP28_24870 [QIO42012.1]
GT73 (1): HAP28_00730 (WaaZ) [QIO37660.1]
GT83 (1): HAP28_17140 (ArnT) [QIO40619.1]
GT119 (2): HAP28_05425 (FtsW) [QIO38513.1]; HAP28_07760 (MrdB) [QIO38946.1]
GT120 (1): HAP28_24865 (WzyE) [QIO42011.1]
GT121 (1): HAP28_00740 [QIO37662.1]
GTnc (2): HAP28_16290 (WcaC) [QIO40460.1]; HAP28_16160 [QIO40436.1]
CE8 (1): HAP28_08470 [QIO39065.1]
CE9 (3): HAP28_07925 (NagA) [QIO38971.1]; HAP28_18135 (NagA) [QIO40800.1]; HAP28_03120 (NagA) [QIO38101.1]
CE11 (1): HAP28_05460 (LpxC) [QIO38520.1]
CBM34+GH13 (1): HAP28_06575 (MalZ) [QIO38725.1]
CBM48+GH13 (2): HAP28_01775 (GlgX) [QIO37852.1]; HAP28_01770 (GlgB) [QIO37851.1]
CBM50 (3): HAP28_19720 (LysM) [QIO41082.1]; HAP28_15170 (MepM) [QIO40268.1]; HAP28_21025 [QIO41319.1]